Organism: Equus caballus

Receptors in cell-cell communication lists:
- ACKR4: listed by ConnectomeDB2025; inferred from the human pair; PMID 23341447, 32480426
- CCR10: listed by ConnectomeDB2025; inferred from the human pair; PMID 10706668
- CCR7: listed by ConnectomeDB2025; inferred from the human pair; PMID 11342595, 9153236, 9507024
- CCRL2: listed by ConnectomeDB2025; inferred from the human pair; PMID 20002784

Ligand: CCL19